Fatty Acid Metabolism in Henriciella litoralis DSM 22014
Subsystem of EMBL GEMs Henriciella litoralis DSM 22014, a genome-scale metabolic model of Henriciella litoralis DSM 22014. It holds 3 reactions.
The model file names no subsystems; reactions are grouped by the subsystem or pathway that their identifiers have in BiGG, VMH, KEGG or MetaCyc, so a group may be only a fragment of its pathway.

1. PLIPA1E160, EC 3.1.1.32
   H2O + Phosphatidylethanolamine (dihexadecanoyl, n-C16:0) => 2-Acyl-sn-glycero-3-phosphoethanolamine (n-C16:0) + H+ + Hexadecanoate (n-C16:0)  (cytosol)

2. PLIPA1E180, EC 3.1.1.32
   H2O + Phosphatidylethanolamine (dioctadecanoyl, n-C18:0) => 2-Acyl-sn-glycero-3-phosphoethanolamine (n-C18:0) + H+ + Octadecanoate (n-C18:0)  (cytosol)

3. FAS200
   3 H+ + Malonyl-CoA + 2 NADPH + Octadecanoate (n-C18:0) => CO2 + CoA + H2O + 2 NADP+ + Arachidic acid  (cytosol)